Pathway: Cyanoamino acid metabolism - Cyanidioschyzon merolae
KEGG pathway cme00460
Organism: Cyanidioschyzon merolae (Eukaryotes > Plants > Red algae > Bangiophyceae)
Projected from a reference pathway through KEGG orthologs, so not all of it need apply to this organism.
Class: Metabolism > Metabolism of other amino acids

Reactions
* L-Asparagine => L-Aspartate. L-Asparagine + H2O <=> L-Aspartate + Ammonia (R00485, EC 3.5.1.1). Catalysed by L-asparaginase / beta-aspartyl-peptidase: CYME_CMI015C.
* 3-Cyano-L-alanine => gamma-Glutamyl-beta-cyanoalanine. 3-Cyano-L-alanine + L-Glutamate <=> gamma-Glutamyl-beta-cyanoalanine + H2O (R03970, EC 2.3.2.2). Catalysed by gamma-glutamyltranspeptidase / glutathione hydrolase: CYME_CMM265C, CYME_CMQ101C.
* 3-Aminopropiononitrile => gamma-Glutamyl-beta-aminopropiononitrile. 3-Aminopropiononitrile + L-Glutamate <=> gamma-Glutamyl-beta-aminopropiononitrile + H2O (R03971, EC 2.3.2.2). Catalysed by gamma-glutamyltranspeptidase / glutathione hydrolase: CYME_CMM265C, CYME_CMQ101C.
* Glycine <=> L-Serine. 5,10-Methylenetetrahydrofolate + Glycine + H2O <=> Tetrahydrofolate + L-Serine (R00945, EC 2.1.2.1). Catalysed by glycine hydroxymethyltransferase: CYME_CMI091C, CYME_CMN332C, CYME_CMO142C.

Compounds on the reference map, across all species
Ammonia; Glycine; L-Aspartate; L-Serine; L-Phenylalanine; L-Tyrosine; L-Cysteine; L-Asparagine; L-Valine; Glutamate; L-Isoleucine; Formamide; Mandelonitrile; Prunasin; Hydrogen cyanide; Alanine; Linamarin; 3-Cyano-L-alanine; Acetone cyanohydrin; N-Hydroxy-L-tyrosine; (E)-2-Methylpropanal oxime; (S)-4-Hydroxymandelonitrile; (E)-4-Hydroxyphenylacetaldoxime; Dhurrin; 3-Aminopropiononitrile; gamma-Glutamyl-beta-cyanoalanine; alpha-Aminopropiononitrile; gamma-Amino-gamma-cyanobutanoate; gamma-Glutamyl-beta-aminopropiononitrile; Amygdalin; Lotaustralin; N,N-Dihydroxy-L-tyrosine; Phenylacetonitrile; (Z)-Phenylacetaldehyde oxime; (2R)-2-Hydroxy-2-methylbutanenitrile; (E)-2-Methylbutanal oxime; N-Hydroxy-L-phenylalanine; (E)-Phenylacetaldoxime; N,N-Dihydroxy-L-phenylalanine; N-Hydroxy-L-isoleucine; N,N-Dihydroxy-L-isoleucine; (Z)-2-Methylbutanal oxime; N-Hydroxy-L-valine; N,N-Dihydroxy-L-valine; (Z)-2-Methylpropanal oxime

Related pathways
* Alanine, aspartate and glutamate metabolism; Glycine, serine and threonine metabolism; Cysteine and methionine metabolism; Valine, leucine and isoleucine biosynthesis; Tyrosine metabolism; Phenylalanine metabolism; beta-Alanine metabolism; Selenocompound metabolism; D-Amino acid metabolism; Glutathione metabolism; Nitrogen metabolism
